FAD biosynthesis in Rudanella paleaurantiibacter

Class: Cofactor biosynthesis. Proteins placed by automatic annotation (unreviewed entries).

Sub-pathway: FAD from FMN
Step 1 of 1: FAD synthase (EC 2.7.7.2); riboflavin kinase (EC 2.7.1.26). Genes: F5984_01690 (A0A7J5U4C1)
  FMN + ATP + H(+) = FAD + diphosphate [RHEA:17237]
  riboflavin + ATP = FMN + ADP + H(+) [RHEA:14357]
